Pentose phosphate pathway in Methylobacterium nodulans ORS 2060

Genome GCF_000022085.1 (Alphaproteobacteria); 6 of 8 orthologous groups present.

- Zwf, Glucose-6-phosphate dehydrogenase (COG0364; EC 1.1.1.49): MNOD_RS08200 (WP_043750675.1, 493 aa), MNOD_RS35250 (WP_015933742.1, 507 aa)
- Pgl, 6-phosphogluconolactonase (COG0363; EC 3.1.1.31): MNOD_RS35255 (WP_015933743.1, 240 aa)
- Rpe, Ribulose-5-phosphate 3-epimerase (COG0036; EC 5.1.3.1): MNOD_RS08375 (WP_015928422.1, 227 aa)
- RpiA, Ribose 5-phosphate isomerase A (COG0120; EC 5.3.1.6): MNOD_RS22010 (WP_015931171.1, 235 aa)
- TktA, Transketolase (COG0021; EC 2.2.1.1): MNOD_RS13680 (WP_015929500.1, 687 aa), MNOD_RS20645 (WP_015930899.1, 660 aa)
- TalB, Transaldolase (COG0176; EC 2.2.1.2): MNOD_RS35240 (WP_015933740.1, 942 aa)
Not found in this genome: Gnd (COG0362), RpiB (COG0698)
